Pyrimidine degradation in Mesoterricola silvestris W79

Genome GCF_030295405.1 (Acidobacteriota); 6 of 7 orthologous groups present.

- PncA, Ureidoacrylate amidohydrolase (COG1335; EC 3.5.1.110): R2J76_RS00375 (WP_316413795.1, 184 aa), R2J76_RS05495 (WP_316414802.1, 164 aa), R2J76_RS05635 (WP_316414831.1, 195 aa)
  (1) (Z)-3-ureidoacrylate + H2O + H(+) = (Z)-3-aminoacrylate + NH4(+) + CO2. (2) (Z)-2-methylureidoacrylate + H2O + H(+) = (Z)-2-methylaminoacrylate + NH4(+) + CO2
- RidA, Enamine deaminase RidA (COG0251; EC 3.5.99.10): R2J76_RS21065 (WP_316413635.1, 128 aa)
  (1) 2-iminobutanoate + H2O = 2-oxobutanoate + NH4(+). (2) 2-iminopropanoate + H2O = pyruvate + NH4(+)
- NfnB, Malonic semialdehyde reductase (COG0778; EC 1.1.1.298): R2J76_RS00305 (WP_316413783.1, 210 aa), R2J76_RS03640 (WP_316414427.1, 232 aa), R2J76_RS15235 (WP_316412492.1, 169 aa), R2J76_RS17640 (WP_316412964.1, 219 aa)
  3-hydroxypropanoate + NADP(+) = 3-oxopropanoate + NADPH + H(+)
- YdfG, 3-hydroxy acid dehydrogenase (COG4221; 1.1.1.298;EC 1.1.1.381): R2J76_RS19195 (WP_316413271.1, 257 aa)
  3-hydroxypropanoate + NADP(+) = 3-oxopropanoate + NADPH + H(+); L-allo-threonine + NADP(+) = aminoacetone + CO2 + NADPH
- RutF, NADH-flavin reductase (COG1853; EC 1.5.1.42): R2J76_RS06180 (WP_316414940.1, 280 aa)
  FMNH2 + NAD(+) = FMN + NADH + 2 H(+)
- UraA, Xanthine/uracil permease (COG2233): R2J76_RS16280 (WP_316412692.1, 433 aa), R2J76_RS20940 (WP_316413609.1, 454 aa)
Not found in this genome: SsuD (COG2141)
